Glycerolipid metabolism - Halosimplex litoreum
KEGG pathway hlt00561
Organism: Halosimplex litoreum (Prokaryotes > Archaea > Methanobacteriota > Halosimplex)
Genes are placed on KEGG's reference pathway by orthology. The organism may not use every step.
Class: Metabolism > Lipid metabolism

Reactions
- UDP-glucose => UDP-6-sulfoquinovose. UDP-glucose + Sulfite <=> UDP-6-sulfoquinovose + H2O (R05775, EC 3.13.1.1). Catalysed by UDP-sulfoquinovose synthase: I7X12_00765.
- Glycerol => sn-Glycerol 3-phosphate. ATP + Glycerol <=> ADP + sn-Glycerol 3-phosphate (R00847, EC 2.7.1.30). Catalysed by glycerol kinase: glpK (I7X12_19440).
- 1,2-Diacyl-3-alpha-D-glucosyl-sn-glycerol => alpha-Kojibiosyldiacylglycerol. UDP-glucose + 1,2-Diacyl-3-alpha-D-glucosyl-sn-glycerol <=> UDP + alpha-Kojibiosyldiacylglycerol (R05164, EC 2.4.1.208). Catalysed by 1,2-diacylglycerol-3-alpha-glucose alpha-1,2-glucosyltransferase: I7X12_04880.
- Glycerol <=> Glycerone. Glycerol + NAD+ <=> Glycerone + NADH + H+ (R01034, EC 1.1.1.6). Catalysed by glycerol dehydrogenase: I7X12_02720.
- Glycerone => Glycerone phosphate. Phosphoenolpyruvate + Glycerone <=> Pyruvate + Glycerone phosphate (R01012, EC 2.7.1.121). Catalysed by phosphoenolpyruvate---glycerone phosphotransferase subunit DhaK: dhaK (I7X12_00565); phosphoenolpyruvate---glycerone phosphotransferase subunit DhaL: dhaL (I7X12_00570); phosphoenolpyruvate---glycerone phosphotransferase subunit DhaM: I7X12_00575.
- D-Glyceraldehyde <=> D-Glycerate. D-Glyceraldehyde + NAD+ + H2O <=> D-Glycerate + NADH + H+ (R01752, EC 1.2.1.3). Catalysed by aldehyde dehydrogenase (NAD+): I7X12_19715.
